Pathway: AGE-RAGE signaling pathway in diabetic complications - Ailuropoda melanoleuca (giant panda)
KEGG pathway aml04933
Organism: Ailuropoda melanoleuca (giant panda) (Eukaryotes > Animals > Mammals > Carnivora)
Derived from the reference map by orthology, which does not show that the pathway is active here.
Class: Human Diseases > Endocrine and metabolic disease

Advanced glycation end products (AGEs) are a complex group of compounds produced through the non-enzymatic glycation and oxidation of proteins, lipids and nucleic acids, primarily due to aging and under certain pathologic condition such as huperglycemia. Some of the best chemically characterized AGEs include N-epsilon-carboxy-methyl-lysine (CML), N-epsilon-carboxy-ethyl-lysine (CEL), and Imidazolone. The major receptor for AGEs, known as receptor for advanced glycation end products (RAGE or AGER), belongs to the immunoglobulin superfamily and has been described as a pattern recognition receptor. AGE/RAGE signaling elicits activation of multiple intracellular signal pathways involving NADPH oxidase, protein kinase C, and MAPKs, then resulting in NF-kappaB activity. NF-kappa B promotes the expression of pro-inflammatory cytokines such as IL-1, IL-6 and TNF-alpha and a variety of atherosclerosis-related genes, including VCAM-1, tissue factor, VEGF, and RAGE. In addition, JAK-STAT-mediated and PI3K-Akt-dependent pathways are induced via RAGE, which in turn participate in cell proliferation and apoptosis respectively. Hypoxia-mediated induction of Egr-1 was also shown to require the AGE-RAGE interaction. The results of these signal transductions have been reported to be the possible mechanism that initates diabetic complications.

## Interactions and regulation (reference wiring, genes placed by orthology)
* Key: -> activation, -| inhibition, => induced expression, =| repressed expression, --- binding, -+- dissociation, ..> indirect effect, -/- lost interaction, ... state change.
* AGT -> AGTR1
* AGTR1 -> TGFB2/TGFB3; TGFB1 (indirect effect)
* TGFB1 -> TGFBR2
* TGFB2/TGFB3 -> TGFBR2
* TGFBR1 phosphorylates SMAD2/SMAD3
* SMAD2/SMAD3 -> SMAD4
* Calcium cation -> PRKCA group (PRKCA, PRKCB, PRKCD, PRKCE, PRKCZ)
* PRKCA group -> MAPK1/MAPK3; MAPK13 group (MAPK13, MAPK14, MAPK12, MAPK11); MAPK10/MAPK8/MAPK9 (phosphorylation, indirect effect)
* PRKCA group -> NOX1 group (NOX1, CYBB, NOX4, 109490984 [CYBB]) (indirect effect)
* MAPK13 group -> JUN; RELA/NFKB1 (indirect effect)
* MAPK13 group -> SMAD2/SMAD3 (phosphorylation, indirect effect)
* JUN => TGFB1; AGER; VEGFA group (VEGFA, VEGFB, VEGFD, VEGFC); 100474348 [CCL2]; SERPINE1; SELE; VCAM1; ICAM1; MMP2; IL1A/IL1B; IL6/117803984 [IL6]; CXCL8; TNF; F3; EDN1; THBD
* RELA/NFKB1 => AGER; VEGFA group; 100474348 [CCL2]; SERPINE1; SELE; VCAM1; ICAM1; MMP2; IL1A/IL1B; IL6/117803984 [IL6]; CXCL8; TNF; F3; EDN1; THBD
* MAPK1/MAPK3 -> JUN; RELA/NFKB1 (indirect effect)
* MAPK1/MAPK3 -> SMAD2/SMAD3 (phosphorylation, indirect effect)
* MAPK10/MAPK8/MAPK9 -> JUN; RELA/NFKB1 (indirect effect)
* [Protein]-N(epsilon)-(carboxymethyl)lysine/[Protein]-N(epsilon)-(carboxyethyl)lysine/[Protein]-pyrraline -> AGER
* AGER -> NOX1 group; DIAPH1
* AGER -> PLCD4 group (PLCD4, PLCD3, PLCD1, PLCB1, PLCB4, PLCB3, PLCB2, PLCG1, PLCG2, PLCE1); PIK3CB group (PIK3CB, PIK3CA, PIK3CD, PIK3R2, PIK3R1, PIK3R3) (indirect effect)
* AGER -> JAK2 (phosphorylation)
* PLCD4 group -> Diacylglycerol; D-myo-Inositol 1,4,5-trisphosphate
* Diacylglycerol -> PRKCA group
* DIAPH1 -> RAC1/CDC42 (indirect effect)
* RAC1/CDC42 -> MAPK10/MAPK8/MAPK9; MAPK13 group (indirect effect)
* PIK3CB group -> AKT2/AKT3/AKT1; CASP3 (indirect effect)
* AKT2/AKT3/AKT1 -> RELA/NFKB1 (indirect effect)
* JAK2 -> STAT3; STAT1/STAT3; STAT5B/100469683 [STAT5A] (phosphorylation)
* STAT3 => PIM1; NFATC1
* PIM1 -> NFATC1 (indirect effect)
* STAT5B/100469683 [STAT5A] => CCND1
* STAT1/STAT3 => COL1A1/COL1A2/COL3A1
* HRAS/KRAS/NRAS -> MAPK1/MAPK3; MAPK13 group (indirect effect)
* N-Acylsphingosine -> MAPK10/MAPK8/MAPK9; MAPK13 group (indirect effect)
* MAPK13 group -> FOXO1; BAX (indirect effect)
* MAPK13 group -| BCL2 (indirect effect)
* BAX -> CASP3 (indirect effect)
* BCL2 -> CASP3 (indirect effect)
* MAPK10/MAPK8/MAPK9 -> FOXO1; BAX (indirect effect)
* MAPK10/MAPK8/MAPK9 -| BCL2 (indirect effect)
* NOS3 -> MAPK13 group; MAPK10/MAPK8/MAPK9 (indirect effect)
* AGER -> PRKCB (indirect effect)
* PRKCB -> MAPK10/MAPK8/MAPK9 (indirect effect)
* MAPK10/MAPK8/MAPK9 -> EGR1 (indirect effect)

## Genes
* TGFB2 (100463584): transforming growth factor beta-2-like [K13376]
* TGFB3 (100475861): transforming growth factor beta-3-like [K13377]
* TGFB1 (100470703): transforming growth factor beta-1 proprotein isoform X1 [K13375]
* TGFBR1 (100475698): TGF-beta receptor type-1-like [K04674; EC 2.7.11.30]
* TGFBR2 (100482939): transforming growth factor, beta receptor II (70/80kDa) [K04388; EC 2.7.11.30]
* SMAD2 (100467069): SMAD family member 2 [K04500]
* SMAD3 (100479304): mothers against decapentaplegic homolog 3-like [K04500, K23605]
* SMAD4 (100465063): mothers against decapentaplegic homolog 4-like [K04501]
* CDKN1B (100467824): cyclin-dependent kinase inhibitor 1B-like [K06624]
* FN1 (100464134): fibronectin 1 [K05717]
* COL1A1 (100476237): uncharacterized LOC100476237 [K06236]
* COL1A2 (100474885): collagen alpha-2(I) chain-like [K06236]
* COL3A1 (100472350): uncharacterized LOC100472350 [K06236, K19720]
* COL4A4 (100478914): collagen, type IV, alpha 4 [K06237]
* COL4A1 (100478752): collagen, type IV, alpha 1 [K06237]
* COL4A2 (100479004): collagen alpha-2(IV) chain-like [K06237]
* COL4A6 (100479688): collagen, type IV, alpha 6 [K06237]
* COL4A5 (100480195): collagen alpha-5(IV) chain-like [K06237]
* COL4A3 (100478660): collagen, type IV, alpha 3 (Goodpasture antigen) [K06237]
* AGT (100470137): angiotensinogen [K09821]
* AGTR1 (100471220): angiotensin II receptor, type 1 [K04166]
* AGER (100477105): advanced glycosylation end product-specific receptor isoform X1 [K19722]
* NOX1 (100470141): NADPH oxidase 1 [K08008]
* CYBB (100468223): cytochrome b-245 heavy chain-like [K08008, K21421; EC 1.-.-.-]
* 109490984: NADPH oxidase 2 [K21421; EC 1.-.-.-]
* NOX4 (100472390): NADPH oxidase 4 [K21423; EC 1.6.3.-]
* PLCD4 (100469148): 1-phosphatidylinositol-4 [K05857; EC 3.1.4.11]
* PLCD3 (100471021): 1-phosphatidylinositol-4 [K05857; EC 3.1.4.11]
* PLCD1 (100476035): 1-phosphatidylinositol-4 [K05857; EC 3.1.4.11]
* PLCB1 (100481755): phospholipase C, beta 1 (phosphoinositide-specific) [K05858; EC 3.1.4.11]
* PLCB4 (100480603): phospholipase C, beta 4 [K05858; EC 3.1.4.11]
* PLCB3 (100465232): phospholipase C, beta 3 (phosphatidylinositol-specific) [K05858; EC 3.1.4.11]
* PLCB2 (100474779): phospholipase C, beta 2 [K05858; EC 3.1.4.11]
* PLCG1 (100480586): 1-phosphatidylinositol-4 [K01116; EC 3.1.4.11]
* PLCG2 (100481994): phospholipase C, gamma 2 (phosphatidylinositol-specific) [K05859; EC 3.1.4.11]
* PLCE1 (100479318): phospholipase C, epsilon 1 [K05860; EC 3.1.4.11]
* PRKCA (100477326): protein kinase C alpha type-like [K02677; EC 2.7.11.13]
* PRKCB (100478007): protein kinase C beta type-like [K02677, K19662; EC 2.7.11.13, 2.7.11.13]
* PRKCD (100481918): protein kinase C delta type-like [K06068; EC 2.7.11.13]
* PRKCE (100468967): protein kinase C, epsilon [K06068, K18050; EC 2.7.11.13, 2.7.11.13]
* PRKCZ (100477838): protein kinase C zeta type-like [K18952; EC 2.7.11.13]
* MAPK1 (100470035): mitogen-activated protein kinase 1-like [K04371; EC 2.7.11.24]
* MAPK3 (100472388): mitogen-activated protein kinase 3-like [K04371; EC 2.7.11.24]
* JUN (100483834): transcription factor AP-1-like [K04448]
* VEGFA (100482983): vascular endothelial growth factor A-like [K05448]
* VEGFB (100465735): vascular endothelial growth factor B-like [K16858]
* VEGFD (100482213): c-fos induced growth factor (vascular endothelial growth factor D) [K05449]
* VEGFC (100483046): vascular endothelial growth factor C-like [K05449]
* 100474348: c-C motif chemokine 2-like [K14624]
* SERPINE1 (100483472): plasminogen activator inhibitor 1-like [K03982]
* SELE (100470595): e-selectin-like [K06494]
* VCAM1 (100480380): vascular cell adhesion protein 1-like [K06527]
* ICAM1 (100476475): intercellular adhesion molecule 1-like [K06490]
* MMP2 (100476183): matrix metallopeptidase 2 (gelatinase A, 72kDa gelatinase, 72kDa type IV collagenase) [K01398; EC 3.4.24.24]
* IL1A (100481122): interleukin-1 alpha-like [K04383]
* IL1B (100480874): interleukin-1 beta-like [K04519]
* IL6 (100477151): interleukin 6 (interferon, beta 2) [K05405]
* 117803984: interleukin 6 [K05405]
* CXCL8 (100472054): interleukin-8-like [K10030]
* TNF (100471563): tumor necrosis factor-like [K03156]
* F3 (100478827): tissue factor-like [K03901]
* EDN1 (100470926): endothelin-1-like [K16366]
* THBD (100467359): thrombomodulin-like [K03907]
* MAPK13 (100465223): mitogen-activated protein kinase 13-like [K04441; EC 2.7.11.24]
* MAPK14 (100465476): mitogen-activated protein kinase 14-like [K04441; EC 2.7.11.24]
* MAPK12 (100480235): mitogen-activated protein kinase 12-like [K04441; EC 2.7.11.24]
* MAPK11 (100480483): mitogen-activated protein kinase 11-like [K04441; EC 2.7.11.24]
* RELA (100480158): transcription factor p65-like [K04735]
* NFKB1 (100467906): nuclear factor NF-kappa-B p105 subunit [K02580]
* MAPK10 (100477951): mitogen-activated protein kinase 10 [K04440; EC 2.7.11.24]
* MAPK8 (100482196): mitogen-activated protein kinase 8 [K04440; EC 2.7.11.24]
* MAPK9 (100477600): mitogen-activated protein kinase 9 [K04440; EC 2.7.11.24]
* DIAPH1 (100478130): diaphanous homolog 1 (Drosophila) [K05740]
* RAC1 (100465648): ras-related C3 botulinum toxin substrate 1 [K04392]
* CDC42 (100465076): cell division control protein 42 homolog [K04393]
* HRAS (100473836): GTPase HRas-like [K02833]
* KRAS (100483919): GTPase KRas-like [K07827]
* NRAS (100464196): GTPase NRas-like [K07828]
* PIK3CB (100463775): phosphatidylinositol-4,5-bisphosphate 3-kinase, catalytic subunit beta [K00922; EC 2.7.1.153]
* PIK3CA (100479294): phosphatidylinositol-4 [K00922; EC 2.7.1.153]
* PIK3CD (100479580): phosphatidylinositol-4 [K00922; EC 2.7.1.153]
* PIK3R2 (100475291): phosphatidylinositol 3-kinase regulatory subunit beta-like [K02649]
* PIK3R1 (100483828): phosphatidylinositol 3-kinase regulatory subunit alpha-like [K02649]
* PIK3R3 (100467916): phosphatidylinositol 3-kinase regulatory subunit gamma-like [K02649]
* AKT2 (100468763): v-akt murine thymoma viral oncogene homolog 2 [K04456; EC 2.7.11.1]
* AKT3 (100480414): v-akt murine thymoma viral oncogene homolog 3 (protein kinase B, gamma) [K04456; EC 2.7.11.1]
* AKT1 (100465793): RAC-alpha serine/threonine-protein kinase-like [K04456; EC 2.7.11.1]
* NOS3 (100483990): nitric oxide synthase [K13242; EC 1.14.13.39]
* FOXO1 (100471182): LOW QUALITY PROTEIN: forkhead box protein O1 [K07201]
* BCL2 (100484344): apoptosis regulator Bcl-2-like [K02161]
* BAX (100471095): apoptosis regulator BAX-like [K02159]
* CASP3 (100469056): caspase-3-like [K02187; EC 3.4.22.56]
* JAK2 (100481360): tyrosine-protein kinase JAK2-like [K04447; EC 2.7.10.2]
* STAT3 (100469938): signal transducer and activator of transcription 3 (acute-phase response factor) [K04692]
* PIM1 (100464765): serine/threonine-protein kinase pim-1 [K04702; EC 2.7.11.1]
* NFATC1 (100470861): nuclear factor of activated T-cells, cytoplasmic, calcineurin-dependent 1 [K04446]
* STAT1 (100474026): signal transducer and activator of transcription 1-like [K11220]
* 100469683: signal transducer and activator of transcription 5A-like [K11223]
* STAT5B (100479246): signal transducer and activator of transcription 5B-like [K11224]
* CCND1 (100469787): g1/S-specific cyclin-D1-like [K04503]
* CDK4 (100481236): cell division protein kinase 4-like [K02089; EC 2.7.11.22]
* EGR1 (100483196): early growth response protein 1 [K09203]

## Compounds on the reference map, across all species
D-Glucose; Calcium cation; Diacylglycerol; N-Acylsphingosine; D-myo-Inositol 1,4,5-trisphosphate; [Protein]-N(epsilon)-(carboxymethyl)lysine; [Protein]-N(epsilon)-(carboxyethyl)lysine; [Protein]-pyrraline; [Protein]-pentosidine

## Related pathways
* MAPK signaling pathway; Calcium signaling pathway; Cell cycle; PI3K-Akt signaling pathway; TGF-beta signaling pathway; Renin-angiotensin system; JAK-STAT signaling pathway
